UDP-alpha-D-glucuronate biosynthesis in Pisolithus microcarpus 441

Class: Nucleotide-sugar biosynthesis. Proteins placed by automatic annotation (unreviewed entries).

Sub-pathway: UDP-alpha-D-glucuronate from UDP-alpha-D-glucose
Step 1 of 1: UDP-glucose 6-dehydrogenase (EC 1.1.1.22). Genes: PISMIDRAFT_483936 (A0A0C9ZJP4)
  UDP-alpha-D-glucose + 2 NAD(+) + H2O = UDP-alpha-D-glucuronate + 2 NADH + 3 H(+) [RHEA:23596]
